One subsystem of AGORA2 Anaerostipes hadrus ERR2221199, a genome-scale metabolic model of Anaerostipes hadrus ERR2221199, version 2.01: 8 reactions and 12 genes.

- 5-amino-1-(5-phospho-D-ribosyl)imidazole + Water -> 4-Amino-5-hydroxymethyl-2-methylpyrimidine + glycolaldehyde + 0.5 O2 + hydrogenphosphate in the cytosol. 4-amino-5-hydroxymethyl-2-methylpyrimidine synthetase, encoded by ERR2221199.contigs.RAST.CDS.2614.
- 4-Amino-5-hydroxymethyl-2-methylpyrimidine + ATP -> 4-Amino-2-methyl-5-phosphomethylpyrimidine + ADP + proton in the cytosol. hydroxymethylpyrimidine kinase (ATP) (EC 2.7.1.49), encoded by ERR2221199.contigs.RAST.CDS.3131.
- 4-Amino-2-methyl-5-phosphomethylpyrimidine + ATP -> 2-Methyl-4-amino-5-hydroxymethylpyrimidine diphosphate + ADP in the cytosol. phosphomethylpyrimidine kinase (EC 2.7.4.7), encoded by ERR2221199.contigs.RAST.CDS.3131.
- 2-Methyl-4-amino-5-hydroxymethylpyrimidine diphosphate + 4-Methyl-5-(2-phosphoethyl)-thiazole + proton -> Diphosphate + Thiamin monophosphate in the cytosol. thiamine-phosphate diphosphorylase (EC 2.5.1.3), encoded by ERR2221199.contigs.RAST.CDS.1734.
- 5-amino-1-(5-phospho-D-ribosyl)imidazole + Water + Nicotinamide adenine dinucleotide -> 4-Amino-2-methyl-5-phosphomethylpyrimidine + 2 Formate + 3 proton + Nicotinamide adenine dinucleotide - reduced in the cytosol. 4-amino-2-methyl-5-phosphomethylpyrimidine synthetase, no gene assigned.
- 4-Methyl-5-(2-hydroxyethyl)-thiazole + ATP -> 4-Methyl-5-(2-phosphoethyl)-thiazole + ADP + proton in the cytosol. hydroxyethylthiazole kinase (EC 2.7.1.50), encoded by ERR2221199.contigs.RAST.CDS.1733.
- ATP + L-cysteine + 1-deoxy-D-xylulose 5-phosphate + L-tyrosine -> 4-Hydroxy-benzyl alcohol + 4-Methyl-5-(2-phosphoethyl)-thiazole + L-alanine + AMP + Carbon dioxide + Water + proton + Diphosphate in the cytosol. thiazole phosphate synthesis, encoded by (ERR2221199.contigs.RAST.CDS.3107 or ERR2221199.contigs.RAST.CDS.157 or ERR2221199.contigs.RAST.CDS.221 or ERR2221199.contigs.RAST.CDS.2385) and unknown gene and ERR2221199.contigs.RAST.CDS.1433 and ERR2221199.contigs.RAST.CDS.1520 and ERR2221199.contigs.RAST.CDS.1521 and unknown gene.
- ATP + Thiamin -> AMP + proton + Thiamine diphosphate in the cytosol. Thiamin Pyrophosphokinase (Ec 2.7.6.2), encoded by ERR2221199.contigs.RAST.CDS.239.

Subsystem: Thiamine metabolism